# RNA processing > RNA surveillance > mRNA deadenylation-dependent decay > mRNA decapping complex > hydrolase component DCP2

Organism: Lolium perenne
Source: MapMan bin assignment (PLAZA 5.0)

Genes assigned to this bin (1):
- V3.Lp_chr6_0G20068

Identifier: 16.4.2.2.2
Parent bin: RNA processing > RNA surveillance > mRNA deadenylation-dependent decay > mRNA decapping complex
